Organism: Wolbachia pipientis. Proteins placed by automatic annotation (unreviewed entries).

Sub-pathway: L-seryl-tRNA(Sec) from L-serine and tRNA(Sec)
Step 1 of 1: serine--tRNA ligase (EC 6.1.1.11). Genes: serS (BIY23_01185, A0A1E7QLJ2)
  tRNA(Sec) + L-serine + ATP = L-seryl-tRNA(Sec) + AMP + diphosphate + H(+) [RHEA:42580]
  tRNA(Ser) + L-serine + ATP = L-seryl-tRNA(Ser) + AMP + diphosphate + H(+) [RHEA:12292]

Pathway: selenocysteinyl-tRNA(Sec) biosynthesis (aminoacyl-trna biosynthesis) in Wolbachia pipientis.
